Regulon: Gorai.004G257000 targets
Species: Gossypium raimondii
Database: PlantRegMap
Method: promoter scan with the factor's binding motif, no further support

Genes with the motif in their promoter (443):
Gorai.001G011900, Gorai.001G016800, Gorai.001G024800, Gorai.001G038100, Gorai.001G042400, Gorai.001G058200, Gorai.001G060400, Gorai.001G066900, Gorai.001G073700, Gorai.001G075500, Gorai.001G077700, Gorai.001G103400, Gorai.001G107100, Gorai.001G119200, Gorai.001G119900, Gorai.001G145800, Gorai.001G155900, Gorai.001G170200, Gorai.001G177900, Gorai.001G187200, Gorai.001G189700, Gorai.001G205100, Gorai.001G218200, Gorai.001G220600, Gorai.001G244800,
Gorai.001G245900, Gorai.001G257500, Gorai.001G266700, Gorai.001G270300, Gorai.001G274200, Gorai.002G003800, Gorai.002G012800, Gorai.002G028000, Gorai.002G055000, Gorai.002G068500, Gorai.002G083100, Gorai.002G083700, Gorai.002G085800, Gorai.002G094700, Gorai.002G103000, Gorai.002G105300, Gorai.002G107200, Gorai.002G114900, Gorai.002G123100, Gorai.002G150800, Gorai.002G153800, Gorai.002G162500, Gorai.002G199400, Gorai.002G202100, Gorai.002G204700,
Gorai.002G207400, Gorai.002G214700, Gorai.002G225000, Gorai.002G229400, Gorai.002G238400, Gorai.002G244000, Gorai.002G245900, Gorai.002G258500, Gorai.002G262600, Gorai.003G020400, Gorai.003G023900, Gorai.003G025300, Gorai.003G026100, Gorai.003G038900, Gorai.003G044500, Gorai.003G048700, Gorai.003G051500, Gorai.003G053200, Gorai.003G069500, Gorai.003G071900, Gorai.003G073100, Gorai.003G084400, Gorai.003G102300, Gorai.003G111700, Gorai.003G112600,
Gorai.003G113600, Gorai.003G125000, Gorai.003G138100, Gorai.003G140500, Gorai.003G150000, Gorai.003G152200, Gorai.003G152300, Gorai.003G155600, Gorai.003G160600, Gorai.003G161200, Gorai.003G172800, Gorai.003G173000, Gorai.003G182500, Gorai.004G005600, Gorai.004G005700, Gorai.004G006500, Gorai.004G013300, Gorai.004G017600, Gorai.004G025800, Gorai.004G025900, Gorai.004G033900, Gorai.004G034000, Gorai.004G040100, Gorai.004G044200, Gorai.004G063200,
Gorai.004G074300, Gorai.004G075300, Gorai.004G076400, Gorai.004G076900, Gorai.004G101300, Gorai.004G102600, Gorai.004G104800, Gorai.004G124600, Gorai.004G128500, Gorai.004G130600, Gorai.004G131000, Gorai.004G134100, Gorai.004G139100, Gorai.004G150600, Gorai.004G153900, Gorai.004G168100, Gorai.004G170500, Gorai.004G173800, Gorai.004G186100, Gorai.004G188600, Gorai.004G193400, Gorai.004G199300, Gorai.004G201800, Gorai.004G202300, Gorai.004G205500,
Gorai.004G208800, Gorai.004G212000, Gorai.004G212300, Gorai.004G212900, Gorai.004G218600, Gorai.004G227100, Gorai.004G230100, Gorai.004G256500, Gorai.004G261300, Gorai.004G265200, Gorai.004G265300, Gorai.004G287200, Gorai.004G293400, Gorai.004G293900, Gorai.005G001900, Gorai.005G010400, Gorai.005G010700, Gorai.005G013000, Gorai.005G013300, Gorai.005G020000, Gorai.005G039200, Gorai.005G043700, Gorai.005G047700, Gorai.005G048100, Gorai.005G055100,
Gorai.005G062200, Gorai.005G063500, Gorai.005G064600, Gorai.005G065700, Gorai.005G068000, Gorai.005G069400, Gorai.005G080800, Gorai.005G090400, Gorai.005G095700, Gorai.005G098700, Gorai.005G102900, Gorai.005G111900, Gorai.005G126900, Gorai.005G127800, Gorai.005G134500, Gorai.005G140800, Gorai.005G146300, Gorai.005G167200, Gorai.005G171000, Gorai.005G181700, Gorai.005G192100, Gorai.005G203900, Gorai.005G210700, Gorai.005G211800, Gorai.005G219000,
Gorai.005G221600, Gorai.005G227400, Gorai.005G232500, Gorai.005G233400, Gorai.005G244100, Gorai.005G265000, Gorai.006G015800, Gorai.006G015900, Gorai.006G016000, Gorai.006G016300, Gorai.006G022600, Gorai.006G026300, Gorai.006G035300, Gorai.006G065100, Gorai.006G078900, Gorai.006G080900, Gorai.006G081900, Gorai.006G083200, Gorai.006G087100, Gorai.006G117100, Gorai.006G122000, Gorai.006G122100, Gorai.006G123100, Gorai.006G125000, Gorai.006G131500,
Gorai.006G135400, Gorai.006G137200, Gorai.006G148600, Gorai.006G158100, Gorai.006G158600, Gorai.006G171700, Gorai.006G174000, Gorai.006G183800, Gorai.006G198100, Gorai.006G203600, Gorai.006G212300, Gorai.006G216000, Gorai.006G219100, Gorai.006G242600, Gorai.006G249800, Gorai.006G250500, Gorai.006G261100, Gorai.006G274400, Gorai.007G002900, Gorai.007G010900, Gorai.007G020800, Gorai.007G063700, Gorai.007G069500, Gorai.007G089900, Gorai.007G110200,
Gorai.007G114500, Gorai.007G121100, Gorai.007G131000, Gorai.007G136300, Gorai.007G139600, Gorai.007G152200, Gorai.007G157600, Gorai.007G162600, Gorai.007G168500, Gorai.007G169500, Gorai.007G172800, Gorai.007G176500, Gorai.007G176900, Gorai.007G193300, Gorai.007G196300, Gorai.007G218400, Gorai.007G228300, Gorai.007G235700, Gorai.007G263300, Gorai.007G286900, Gorai.007G312000, Gorai.007G345500, Gorai.007G374800, Gorai.007G375600, Gorai.008G002300,
Gorai.008G006100, Gorai.008G018200, Gorai.008G018300, Gorai.008G018400, Gorai.008G021300, Gorai.008G030200, Gorai.008G032000, Gorai.008G040700, Gorai.008G076900, Gorai.008G080900, Gorai.008G099600, Gorai.008G104500, Gorai.008G117800, Gorai.008G119000, Gorai.008G124200, Gorai.008G139900, Gorai.008G141500, Gorai.008G182300, Gorai.008G182700, Gorai.008G184000, Gorai.008G201900, Gorai.008G206400, Gorai.008G206600, Gorai.008G215000, Gorai.008G216100,
Gorai.008G226700, Gorai.008G235500, Gorai.008G250900, Gorai.008G265500, Gorai.008G274600, Gorai.009G014700, Gorai.009G018900, Gorai.009G032200, Gorai.009G047300, Gorai.009G049400, Gorai.009G049600, Gorai.009G053400, Gorai.009G067200, Gorai.009G068300, Gorai.009G077100, Gorai.009G084500, Gorai.009G085000, Gorai.009G093700, Gorai.009G098100, Gorai.009G099200, Gorai.009G106700, Gorai.009G109900, Gorai.009G113500, Gorai.009G119100, Gorai.009G145200,
Gorai.009G175300, Gorai.009G194700, Gorai.009G201100, Gorai.009G202700, Gorai.009G213400, Gorai.009G222300, Gorai.009G222400, Gorai.009G223800, Gorai.009G230300, Gorai.009G237900, Gorai.009G242200, Gorai.009G243500, Gorai.009G245100, Gorai.009G249200, Gorai.009G250700, Gorai.009G251300, Gorai.009G253500, Gorai.009G266800, Gorai.009G297000, Gorai.009G302500, Gorai.009G303700, Gorai.009G329800, Gorai.009G355600, Gorai.009G360600, Gorai.009G367000,
Gorai.009G369300, Gorai.009G369500, Gorai.009G371400, Gorai.009G387200, Gorai.009G394400, Gorai.009G396900, Gorai.009G407000, Gorai.009G407100, Gorai.009G409700, Gorai.009G418900, Gorai.009G430200, Gorai.009G440000, Gorai.009G443600, Gorai.009G446400, Gorai.010G003000, Gorai.010G004400, Gorai.010G014300, Gorai.010G016900, Gorai.010G031200, Gorai.010G033300, Gorai.010G042000, Gorai.010G048300, Gorai.010G064200, Gorai.010G068500, Gorai.010G076600,
Gorai.010G078200, Gorai.010G078300, Gorai.010G087700, Gorai.010G098000, Gorai.010G128800, Gorai.010G140300, Gorai.010G158700, Gorai.010G163100, Gorai.010G165800, Gorai.010G166200, Gorai.010G187100, Gorai.010G202100, Gorai.010G202900, Gorai.010G212100, Gorai.011G001000, Gorai.011G013600, Gorai.011G044500, Gorai.011G059600, Gorai.011G064800, Gorai.011G068300, Gorai.011G075300, Gorai.011G109000, Gorai.011G111900, Gorai.011G133200, Gorai.011G146800,
Gorai.011G162200, Gorai.011G169900, Gorai.011G218700, Gorai.011G223000, Gorai.011G237000, Gorai.011G246800, Gorai.011G256600, Gorai.011G259300, Gorai.011G263800, Gorai.011G268700, Gorai.011G279900, Gorai.011G280800, Gorai.011G286200, Gorai.011G287500, Gorai.012G005800, Gorai.012G025900, Gorai.012G057800, Gorai.012G071900, Gorai.012G072600, Gorai.012G077000, Gorai.012G082300, Gorai.012G089500, Gorai.012G090700, Gorai.012G096900, Gorai.012G099500,
Gorai.012G099600, Gorai.012G101200, Gorai.012G110600, Gorai.012G129100, Gorai.012G130000, Gorai.012G133000, Gorai.012G133300, Gorai.012G134900, Gorai.012G164600, Gorai.012G176400, Gorai.012G180400, Gorai.012G187900, Gorai.013G008400, Gorai.013G033500, Gorai.013G037700, Gorai.013G045000, Gorai.013G062900, Gorai.013G068800, Gorai.013G086200, Gorai.013G091300, Gorai.013G093900, Gorai.013G098100, Gorai.013G108900, Gorai.013G116000, Gorai.013G129200,
Gorai.013G139100, Gorai.013G146000, Gorai.013G148400, Gorai.013G150300, Gorai.013G159400, Gorai.013G159700, Gorai.013G165300, Gorai.013G170800, Gorai.013G211400, Gorai.013G244100, Gorai.013G244300, Gorai.013G261000, Gorai.013G268400, Gorai.N001300, Gorai.N007500, Gorai.N009900, Gorai.N014400, Gorai.N025800
